Pimeloyl-CoA biosynthesis in Desulfofundulus salinus

Class: Metabolic intermediate metabolism. Proteins placed by automatic annotation (unreviewed entries).

Sub-pathway: pimeloyl-CoA from pimelate
Step 1 of 1: 6-carboxyhexanoate--CoA ligase (EC 6.2.1.14). Genes: bioW (D7024_06040, A0A494WUB1)
  heptanedioate + ATP + CoA = 6-carboxyhexanoyl-CoA + AMP + diphosphate [RHEA:14781]
